Limonene and pinene degradation in Mycolicibacterium llatzerense
Subsystem of 280871.6 (emmamglass/ProbioticsAndWomensHealth), a genome-scale metabolic model of Mycolicibacterium llatzerense. It holds 10 reactions and 70 genes.
The model file names no subsystems; reactions are grouped by the subsystem or pathway that their identifiers have in BiGG, VMH, KEGG or MetaCyc, so a group may be only a fragment of its pathway.
Gene identifiers with a prefix, such as mcht:MCHIJ_30330, appear to be sequence matches in KEGG and can belong to other species.

1. cis-2-Methyl-5-isopropylhexa-2,5-dienoyl-CoA hydro-lyase (rxn04274_c), EC 4.2.1.17
   cis-2-Methyl-5-isopropylhexa-2,5-dienoyl-CoA + H2O <-> 3-Hydroxy-2,6-dimethyl-5-methylene-heptanoyl-CoA  (cytosol)
   Genes: mcht:MCHIJ_30330 or myv:G155_24340 or myn:MyAD_21190 or mrh:MycrhN_6066 or sphm:G432_06305 or myv:G155_07005 or mrh:MycrhN_0471 or sok:D0B54_16600 or mter:4434518_04004 or mdx:BTO20_22480 or mgro:FZ046_10940 or msm:MSMEG_5185 or myv:G155_24180 or myv:G155_26220 or mva:Mvan_4253 or myn:MyAD_23665 or mft:XA26_11260 or bcew:DM40_5492 or mit:OCO_13380 or msm:MSMEG_1390 or mgi:Mflv_2036 or psee:FRP1_08495 or mjd:JDM601_3397 or mye:AB431_01850 or myv:G155_11180 or mgro:FZ046_18455 or mgro:FZ046_24720 or myn:MyAD_22515 or mgro:FZ046_23880

2. trans-2-Methyl-5-isopropylhexa-2,5-dienoyl-CoA hydro-lyase (rxn04275_c), EC 4.2.1.17
   trans-2-Methyl-5-isopropylhexa-2,5-dienoyl-CoA + H2O <-> 3-Hydroxy-2,6-dimethyl-5-methylene-heptanoyl-CoA  (cytosol)
   Genes: mcht:MCHIJ_30330 or myv:G155_24340 or myn:MyAD_21190 or mrh:MycrhN_6066 or sphm:G432_06305 or myv:G155_07005 or mrh:MycrhN_0471 or sok:D0B54_16600 or mter:4434518_04004 or mdx:BTO20_22480 or mgro:FZ046_10940 or msm:MSMEG_5185 or myv:G155_24180 or myv:G155_26220 or mva:Mvan_4253 or myn:MyAD_23665 or mft:XA26_11260 or bcew:DM40_5492 or mit:OCO_13380 or msm:MSMEG_1390 or mgi:Mflv_2036 or psee:FRP1_08495 or mjd:JDM601_3397 or mye:AB431_01850 or myv:G155_11180 or mgro:FZ046_18455 or mgro:FZ046_24720 or myn:MyAD_22515 or mgro:FZ046_23880

3. Aldehyde:NAD+ oxidoreductase (rxn04234_c), EC 1.2.1.3
   Perillaldehyde + H2O + NAD <-> Perillic acid + NADH + 2 H+  (cytosol)
   Genes: mrh:MycrhN_0463 or mcb:Mycch_2488 or myn:MyAD_15390 or mnv:MNVI_29360 or mthn:4412656_00421 or mhas:MHAS_04151 or msa:Mycsm_05371 or bxe:Bxe_A0172 or mpa:MAP_1658 or mdx:BTO20_34820 or msb:LJ00_23735 or mit:OCO_33880 or mcht:MCHIJ_20770

4. 4-isopropenyl-7-methyloxepan-2-one lactonohydrolase (rxn14136_c), EC 3.1.1.83
   (4S,7R)-4-Isopropenyl-7-methyl-2-oxo-oxepanone + H2O -> (3S)-6-Hydroxy-3-isopropenyl-heptanoate + H+  (cytosol)
   Genes: pseq:AD006_00085 or mste:MSTE_01521 or sco:SCO3415 or nad:NCTC11293_04103 or nbr:O3I_035600 or mrh:MycrhN_5657 or brc:BCCGELA001_30945 or mft:XA26_49440 or miz:BAB75_04735 or lmoi:VV02_08280 or mgk:FSB76_22210 or mter:4434518_03885 or dal:Dalk_2056 or pre:PCA10_22420 or mex:Mext_1328 or svl:Strvi_8470 or brc:BCCGELA001_11680 or myv:G155_10735 or lmoi:VV02_16325 or mid:MIP_04719

5. limonene,NADPH:oxygen oxidoreductase (rxn16230_c), EC 1.14.13.107
   (+)-Limonene + NADPH + O2 + H+ -> Limonene oxide + H2O + NADP  (cytosol)
   Genes: src:M271_44285 or apra:G3A50_17825 or mft:XA26_54530 or mft:XA26_26540 or mdu:MDUV_25640 or trb:HB776_22705

6. (S)-limonene,NADH:oxygen oxidoreductase (rxn16222_c), EC 1.14.13.107
   Limonene + NADH + O2 + H+ -> (4S)-Limonene-1,2-epoxide + H2O + NAD  (cytosol)
   Genes: src:M271_44285 or apra:G3A50_17825 or mft:XA26_54530 or mft:XA26_26540 or mdu:MDUV_25640 or trb:HB776_22705

7. Limonene 1,2-Monooxygenase (rxn04264_c), EC 1.14.13.107
   NADH + O2 + H+ + (+)-Limonene -> H2O + NAD + Limonene oxide  (cytosol)
   Genes: src:M271_44285 or apra:G3A50_17825 or mft:XA26_54530 or mft:XA26_26540 or mdu:MDUV_25640 or trb:HB776_22705

8. (S)-limonene,NADPH:oxygen oxidoreductase (rxn16226_c), EC 1.14.13.107
   NADPH + O2 + H+ + Limonene -> H2O + NADP + (4S)-Limonene-1,2-epoxide  (cytosol)
   Genes: src:M271_44285 or apra:G3A50_17825 or mft:XA26_54530 or mft:XA26_26540 or mdu:MDUV_25640 or trb:HB776_22705

9. limonene-1,2-epoxide hydrolase (rxn16224_c), EC 3.3.2.8
   (1R,2R,4S)-1-methyl-4-(prop-1-en-2-yl)cyclohexane-1,2-diol -> H2O + (4S)-Limonene-1,2-epoxide  (cytosol)
   Genes: mgro:FZ046_16945 or sch:Sphch_3345

10. limonene-1,2-epoxide hydrolase (rxn04034_c), EC 3.3.2.8
   Limonene-1,2-diol -> Limonene oxide + H2O  (cytosol)
   Genes: mgro:FZ046_16945 or sch:Sphch_3345